Organism: Aerosticca soli Dysh456, genome GCF_003967035.1 (Gammaproteobacteria); 7 of 10 orthologous groups of one pathway present.

- ThrA, Homoserine dehydrogenase (COG0460; EC 1.1.1.3): ALSL_RS01195 (WP_126535877.1, 365 aa), ALSL_RS01635 (WP_126536040.1, 384 aa)
- MetC, Cystathionine gamma-synthase (COG0626; EC 2.5.1.48): ALSL_RS00970 (WP_126535803.1, 403 aa), ALSL_RS01190 (WP_126535875.1, 395 aa)
- MET2, Homoserine O-acetyltransferase (COG2021; EC 2.3.1.31): ALSL_RS01185 (WP_126535873.1, 344 aa), ALSL_RS09625 (WP_126538677.1, 379 aa)
- MET17, O-acetylhomoserine sulfhydrylase (COG2873; EC 2.5.1.49): ALSL_RS08715 (WP_126538356.1, 432 aa)
- MetH1, Methionine synthase I (cobalamin-dependent), methyltransferase domain (COG0646; EC 2.1.1.13): ALSL_RS08825 (WP_126538399.1, 353 aa)
- MetH2, Methionine synthase I, cobalamin-binding domain (COG1410; EC 2.1.1.13): ALSL_RS08830 (WP_126538401.1, 933 aa)
- MetK, S-adenosylmethionine synthetase (COG0192; EC 2.5.1.6): ALSL_RS04045 (WP_126536672.1, 402 aa)
Not found in this genome: MetA (COG1897), MetE (COG0620), MetK2 (COG1812)

Pathway or system: Methionine biosynthesis.
